One subsystem of AGORA2 Corynebacterium bouchesdurhonense DSM 100846, a genome-scale metabolic model of Corynebacterium bouchesdurhonense DSM 100846, version 2.01: 12 reactions and 3 genes.

1. acetyl-CoA C-acyltransferase (butanoyl-CoA) (r), EC 2.3.1.16
   Acetyl-CoA + Butanoyl-CoA ⇌ 3-Oxohexanoyl-CoA + CoA  (cytosol)
   Genes: BN4252_RS06570 or BN4252_RS06570
   MetaNetX MNXR343

2. acetyl-CoA C-acyltransferase (hexanoyl-CoA) (r), EC 2.3.1.16
   Acetyl-CoA + Hexanoyl-CoA (n-C6:0CoA) ⇌ 3-Oxooctanoyl-CoA + CoA  (cytosol)
   Genes: BN4252_RS06570
   MetaNetX MNXR344

3. acetyl-CoA C-acyltransferase (octanoyl-CoA) (r), EC 2.3.1.16
   Acetyl-CoA + Octanoyl-CoA (n-C8:0CoA) ⇌ 3-Oxodecanoyl-CoA + CoA  (cytosol)
   Genes: BN4252_RS06570 or BN4252_RS06570
   MetaNetX MNXR345

4. acetyl-CoA C-acyltransferase (decanoyl-CoA) (r), EC 2.3.1.16
   Acetyl-CoA + Decanoyl-CoA (n-C10:0CoA) ⇌ 3-Oxododecanoyl-CoA + CoA  (cytosol)
   Genes: BN4252_RS06570 or BN4252_RS06570
   MetaNetX MNXR346

5. acetyl-CoA C-acyltransferase (dodecanoyl-CoA) (r), EC 2.3.1.16
   Acetyl-CoA + Dodecanoyl-CoA (n-C12:0CoA) ⇌ 3-Oxotetradecanoyl-CoA + CoA  (cytosol)
   Genes: BN4252_RS06570 or BN4252_RS06570
   MetaNetX MNXR347

6. acetyl-CoA C-acyltransferase (tetradecanoyl-CoA) (r), EC 2.3.1.16
   Acetyl-CoA + Tetradecanoyl-CoA (n-C14:0CoA) ⇌ 3-oxopalmitoyl-CoA(4-) + CoA  (cytosol)
   Genes: BN4252_RS06570
   MetaNetX MNXR348

7. Acetyl Coenzyme A Carboxylase, EC 6.4.1.2
   Acetyl-CoA + ATP + Bicarbonate → ADP + H+ + Malonyl-CoA + phosphate  (cytosol)
   Genes: BN4252_RS09390 or BN4252_RS09390
   Rhea 11311; KEGG R00742; MetaNetX MNXR95219

8. fatty-acid-CoA thioesterase (dodecanoate), EC 3.1.2.2
   Dodecanoyl-CoA (n-C12:0CoA) + H2O → CoA + laurate + H+  (cytosol)
   Genes: BN4252_RS02680

9. fatty-acid-CoA thioesterase (tetradecenoate)
   H2O + Tetradecenoyl-CoA (n-C14:1CoA) → CoA + H+ + tetradecenoate (n-C14:1)  (cytosol)
   Genes: BN4252_RS02680

10. fatty-acid-CoA thioesterase (hexadecanoate), EC 3.1.2.2, 3.1.2.22
   H2O + Palmitoyl-CoA (n-C16:0CoA) → CoA + H+ + Hexadecanoate (n-C16:0)  (cytosol)
   Genes: BN4252_RS02680
   Rhea 16648; KEGG R01274; MetaNetX MNXR99131

11. fatty-acid-CoA thioesterase (octadecanoate), EC 3.1.2.2
   H2O + Stearoyl-CoA (n-C18:0CoA) → CoA + H+ + octadecanoate (n-C18:0)  (cytosol)
   Genes: BN4252_RS02680
   Rhea 30142; KEGG R08174; MetaNetX MNXR99133

12. fatty-acid-CoA thioesterase (tetradecanoate), EC 3.1.2.2
   H2O + Tetradecanoyl-CoA (n-C14:0CoA) → CoA + H+ + tetradecanoate (n-C14:0)  (cytosol)
   Genes: BN4252_RS02680

Genes: BN4252_RS06570, BN4252_RS09390, BN4252_RS02680

Subsystem: Fatty acid oxidation